Lipoprotein biosynthesis (signal peptide cleavage) in Blautia liquoris

Class: Protein modification. Proteins placed by automatic annotation (unreviewed entries).

Other members. Genes: lspA (INP51_07250, A0A7M2RKV7), lspA (INP51_03940, A0A7M2RL98)
